Organism: Alteromonas aestuariivivens. Proteins placed by automatic annotation (unreviewed entries).

Sub-pathway: CMP-3-deoxy-D-manno-octulosonate from 3-deoxy-D-manno-octulosonate and CTP
Step 1 of 1: 3-deoxy-manno-octulosonate cytidylyltransferase (EC 2.7.7.38). Genes: kdsB (DXV75_08400, A0A3D8M9U9)
  3-deoxy-alpha-D-manno-oct-2-ulosonate + CTP = CMP-3-deoxy-beta-D-manno-octulosonate + diphosphate [RHEA:23448]

Pathway: CMP-3-deoxy-D-manno-octulosonate biosynthesis (nucleotide-sugar biosynthesis) in Alteromonas aestuariivivens.
